Wnt signaling pathway - Anopheles funestus (African malaria mosquito)
KEGG pathway afun04310
Organism: Anopheles funestus (African malaria mosquito) (Eukaryotes > Animals > Insects > Diptera)
Projected from a reference pathway through KEGG orthologs, so not all of it need apply to this organism.
Class: Environmental Information Processing > Signal transduction

Interactions and regulation (reference wiring, genes placed by orthology):
  Key: -> activation, -| inhibition, => induced expression, =| repressed expression, --- binding, -+- dissociation, ..> indirect effect, -/- lost interaction, ... state change.
  por -> Wnt5 group (Wnt5, Wnt6, Wnt4, Wnt10, wg, 125764879 [WNT4])
  Wnt5 group -> fz4 group (fz4, fz2, fz, 125771927 [FZDN]); arr
  arr --- fz4 group
  fz4 group ..> dsh
  dsh -| 125761033 [GSK3B]
  dsh --- CkIIalpha/CkIIbeta
  125761033 [GSK3B] --- 125766924 [FRAT2]
  125761033 [GSK3B] -| arm (phosphorylation)
  125766924 [FRAT2] --- dsh
  arm -> 125771776 [TCF7L2]/125771798 [TCF7L2]
  125771776 [TCF7L2]/125771798 [TCF7L2] => Jra; 125769815 [CCND2]
  Notum -| Wnt5 group
  125763098 [PKA]/125765706 [PKA] --- Psn
  125763098 [PKA]/125765706 [PKA] -| 125761033 [GSK3B]
  125763098 [PKA]/125765706 [PKA] phosphorylates arm
  Psn -> arm
  125764289 [CSNK1A] --- Axn; arm
  Axn --- dco; dsh; 125761033 [GSK3B]; arm
  125764395 [LZTS2] -| arm
  Tak1 phosphorylates nmo
  nmo -| 125771776 [TCF7L2]/125771798 [TCF7L2] (phosphorylation)
  pont --- 125771776 [TCF7L2]/125771798 [TCF7L2]; arm
  Med -> 125771776 [TCF7L2]/125771798 [TCF7L2]
  nej --- 125771776 [TCF7L2]/125771798 [TCF7L2]
  125763356 [WIF1] -| Wnt5 group
  sina --- 125765237 [CACYBP]; arm
  125765237 [CACYBP] --- SkpA/125774732 [SKP1]
  SkpA/125774732 [SKP1] --- ebi
  ebi ubiquitinates arm
  slmb ubiquitinates arm
  slmb --- SkpA/125774732 [SKP1]
  SkpA/125774732 [SKP1] --- Cul1
  Cul1 --- 125771914 [RBX1]
  CtBP -| 125771776 [TCF7L2]/125771798 [TCF7L2]
  125762571 [GRO]/125768079 [GRO] -| 125771776 [TCF7L2]/125771798 [TCF7L2]
  p120ctn -| 125771776 [TCF7L2]/125771798 [TCF7L2]
  Rho1 ..> 125763501 [JNK]/125763505 [JNK]
  Rho1 -+- DAAM
  DAAM --- dsh
  dsh ..> RhoL group (RhoL, Rac1, Mtl, 125772069 [RAC1])
  dsh --- Vang
  RhoL group -> 125763501 [JNK]/125763505 [JNK]
  fz4 group --- dlp; Ror; dnt/Drl-2
  Wnt5 -> fz4 group
  fz4 group ..> norpA/Plc21C
  norpA/Plc21C is linked to CaMKII, 125762028 [PPP3C]/125774810 [PPP3R] and 125769049 [PRKCA] via Calcium cation

Genes:
  por (125766244): protein-serine O-palmitoleoyltransferase porcupine [K00181; EC 2.3.1.250]
  wg (125775034): protein wingless [K03209]
  125764879: protein Wnt-1-like [K00408]
  Wnt5 (125766064): protein Wnt-5 [K00444]
  Wnt6 (125775033): protein Wnt-6 [K00445]
  Wnt4 (125775037): protein Wnt-4 [K01064]
  Wnt10 (125775035): protein Wnt-10a [K01357]
  Notum (125770442): palmitoleoyl-protein carboxylesterase NOTUM [K19882; EC 3.1.1.98]
  125763356: protein shifted-like isoform X1 [K01691]
  dally (125768010): division abnormally delayed protein [K02306]
  rk (125761191): follicle-stimulating hormone receptor [K08399]
  fz (125767009): frizzled isoform X1 [K02432]
  fz4 (125762132): frizzled-4 [K02354]
  fz2 (125772348): frizzled-2 [K02375]
  125771927: frizzled-3 [K04690]
  arr (125770315): low-density lipoprotein receptor-related protein 6 [K03068]
  dco (125761129): casein kinase I [K08960; EC 2.7.11.1]
  dsh (125761036): segment polarity protein dishevelled isoform X1 [K02353]
  125766924: uncharacterized protein LOC125766924 [K03096]
  CkIIalpha (125771535): casein kinase II subunit alpha [K03097; EC 2.7.11.1]
  CkIIbeta (125767504): casein kinase II subunit beta [K03115]
  125761033: protein kinase shaggy-like isoform X1 [K03083; EC 2.7.11.26]
  arm (125770676): armadillo segment polarity protein isoform X1 [K02105]
  Axn (125765420): axin isoform X1 [K02157]
  125764289: casein kinase I-like [K08957; EC 2.7.11.1]
  125771776: protein pangolin, isoforms A/H/I/S-like [K04491]
  125771798: protein pangolin, isoforms A/H/I/S-like [K04491]
  125764395: uncharacterized protein LOC125764395 isoform X1 [K26471]
  Cby (125765352): protein chibby homolog 1 [K23402]
  CtBP (125760950): C-terminal-binding protein isoform X1 [K04496; EC 1.1.1.428]
  125762571: protein groucho-like isoform X1 [K04497]
  125768079: protein groucho-like [K04497]
  p120ctn (125772389): catenin delta-2 [K23491]
  nej (125763534): histone lysine acetyltransferase CREBBP isoform X1 [K04498; EC 2.3.1.48]
  pont (125762496): ruvB-like helicase 1 [K04499; EC 5.6.2.4]
  Med (125764146): mothers against decapentaplegic homolog 4 isoform X1 [K04501]
  Smox (125764393): mothers against decapentaplegic homolog 2 [K23605]
  Tak1 (125764695): mitogen-activated protein kinase kinase kinase 7 [K04427; EC 2.7.11.25]
  nmo (125768535): serine/threonine-protein kinase NLK isoform X1 [K04468; EC 2.7.11.24]
  Jra (125772001): transcription factor Jra [K04448]
  125769815: G1/S-specific cyclin-D2 [K10151]
  Psn (125764704): presenilin-2 isoform X1 [K04505; EC 3.4.23.-]
  125763098: cAMP-dependent protein kinase catalytic subunit 1 [K04345; EC 2.7.11.11]
  125765706: LOW QUALITY PROTEIN: cAMP-dependent protein kinase catalytic subunit alpha-like [K04345; EC 2.7.11.11]
  sina (125770700): E3 ubiquitin-protein ligase sina [K04506; EC 2.3.2.27]
  125765237: calcyclin-binding protein [K04507]
  SkpA (125766371): S-phase kinase-associated protein 1 [K03094]
  125774732: uncharacterized protein LOC125774732 [K03094]
  ebi (125761558): F-box-like/WD repeat-containing protein TBL1X [K04508]
  slmb (125764209): beta-TrCP [K03362]
  Cul1 (125766201): cullin-1 [K03347]
  125771914: RING-box protein 1A [K03868; EC 2.3.2.32]
  stan (125768733): protocadherin-like wing polarity protein stan isoform X1 [K04600]
  Vang (125769796): vang-like protein 1 [K04510]
  dgo (125768336): uncharacterized protein LOC125768336 [K21435]
  DAAM (125762218): disheveled-associated activator of morphogenesis 1 isoform X1 [K04512]
  Rho1 (125771909): ras-like GTP-binding protein Rho1 isoform X1 [K04513]
  RhoL (125765529): ras-like GTP-binding protein RhoL [K04392]
  Rac1 (125771021): ras-related protein Rac1 [K04392]
  125772069: ras-like GTP-binding protein RhoL [K04392]
  Mtl (125774884): ras-related C3 botulinum toxin substrate 1 [K04392]
  125763501: stress-activated protein kinase JNK-like isoform X1 [K04440; EC 2.7.11.24]
  125763505: stress-activated protein kinase JNK isoform X1 [K04440; EC 2.7.11.24]
  dlp (125761698): glypican-6 [K08110]
  Ror (125767866): uncharacterized protein LOC125767866 isoform X1 [K05122; EC 2.7.10.1]
  dnt (125766206): tyrosine-protein kinase Dnt [K05128; EC 2.7.10.1]
  Drl-2 (125771954): tyrosine-protein kinase Dnt [K05128; EC 2.7.10.1]
  norpA (125760880): 1-phosphatidylinositol 4,5-bisphosphate phosphodiesterase isoform X1 [K05858; EC 3.1.4.11]
  Plc21C (125762937): 1-phosphatidylinositol 4,5-bisphosphate phosphodiesterase classes I and II isoform X1 [K05858; EC 3.1.4.11]
  CaMKII (125763835): calcium/calmodulin-dependent protein kinase type II alpha chain [K04515; EC 2.7.11.17]
  125762028: serine/threonine-protein phosphatase 2B catalytic subunit 3-like [K04348; EC 3.1.3.16]
  125774810: calcineurin subunit B type 2 isoform X1 [K06268]
  125769049: protein kinase C, brain isozyme-like isoform X1 [K02677; EC 2.7.11.13]
